# Multi-process regulation > calcium-dependent signalling > SnRK2-interacting calcium sensor activities

Organism: Helianthus annuus
Source: MapMan bin assignment (PLAZA 5.0)

Multi-process regulation > calcium-dependent signalling > SnRK2-interacting calcium sensor activities > SCS-clade calcium sensor (1):
HanXRQChr17g0555191

Multi-process regulation > calcium-dependent signalling > SnRK2-interacting calcium sensor activities > SRC1-clade calcium sensor (2):
HanXRQChr16g0508281, HanXRQChr04g0126801

Multi-process regulation > calcium-dependent signalling > SnRK2-interacting calcium sensor activities > SRC2-clade calcium sensor (5):
- HanXRQChr04g0126801
- HanXRQChr12g0366711
- HanXRQChr16g0508281
- HanXRQChr12g0366701
- HanXRQChr10g0292371

Identifier: 27.7.3
Parent bin: Multi-process regulation > calcium-dependent signalling
Child terms with annotated genes: Multi-process regulation > calcium-dependent signalling > SnRK2-interacting calcium sensor activities > SCS-clade calcium sensor (1); Multi-process regulation > calcium-dependent signalling > SnRK2-interacting calcium sensor activities > SRC1-clade calcium sensor (2); Multi-process regulation > calcium-dependent signalling > SnRK2-interacting calcium sensor activities > SRC2-clade calcium sensor (5)
